Pentose and glucuronate interconversions in Aspergillus novoparasiticus
Subsystem of Aspergillus_novoparasiticus_CBS_126849_GCA_009176405.1-O--206.01691262514115 (zoey-rw/soil_microbe_GEMs), a genome-scale metabolic model of Aspergillus novoparasiticus. It holds 6 reactions and 4 genes.
The model file names no subsystems; reactions are grouped by the subsystem or pathway that their identifiers have in BiGG, VMH, KEGG or MetaCyc, so a group may be only a fragment of its pathway.

- L-arabinitol + NAD(1-) ⇌ H+ + NADH(2-) + L-xylulose in the cytosol. L-arabinitol:NAD+ 4-oxidoreductase (L-xylulose-forming) (1.1.1.12), no gene assigned.
- H+ + NADH(2-) + L-xylulose ⇌ NAD(1-) + xylitol in the cytosol. xylitol:NAD oxidoreductase (1.1.1.15), no gene assigned.
- D-arabinitol + NAD(1-) ⇌ H+ + NADH(2-) + D-ribulose in the cytosol. D-arabinitol:NAD+ 2-oxidoreductase (D-ribulose-forming) (1.1.1.250), no gene assigned.
- NAD(1-) + D-ribitol ⇌ H+ + NADH(2-) + D-ribulose in the cytosol. Ribitol:NAD+ 2-oxidoreductase (1.1.1.56), encoded by KAB8218670.1.
- NAD(1-) + xylitol ⇌ H+ + NADH(2-) + D-xylulose in the cytosol. xylitol:NAD+ 2-oxidoreductase (D-xylulose-forming) (1.1.1.9|1.1.1.14), encoded by KAB8214446.1 or KAB8216600.1 or KAB8221536.1.
- ATP(4-) + D-ribulose → ADP(3-) + H+ + D-ribulose 5-phosphate in the cytosol. ATP:D-ribulose 5-phosphotransferase (2.7.1.16|2.7.1.47), no gene assigned.